Organism: Stachybotrys chlorohalonatus IBT 40285. Proteins placed by automatic annotation (unreviewed entries).

Sub-pathway: S-methyl-5-thio-alpha-D-ribose 1-phosphate from S-methyl-5'-thioadenosine (phosphorylase route)
Step 1 of 1: S-methyl-5'-thioadenosine phosphorylase (EC 2.4.2.28). Genes: S40285_01594 (A0A084QW82)
  S-methyl-5'-thioadenosine + phosphate = 5-(methylsulfanyl)-alpha-D-ribose 1-phosphate + adenine [RHEA:11852]

Sub-pathway: L-methionine from S-methyl-5-thio-alpha-D-ribose 1-phosphate
Step 1 of 6: S-methyl-5-thioribose-1-phosphate isomerase (EC 5.3.1.23). Genes: MRI1 (S40285_05811, A0A084QF29)
  5-(methylsulfanyl)-alpha-D-ribose 1-phosphate = 5-(methylsulfanyl)-D-ribulose 1-phosphate [RHEA:19989]
Step 2 of 6: methylthioribulose 1-phosphate dehydratase (EC 4.2.1.109). Genes: MDE1 (S40285_00601, A0A084R2L6)
  5-(methylsulfanyl)-D-ribulose 1-phosphate = 5-methylsulfanyl-2,3-dioxopentyl phosphate + H2O [RHEA:15549]
Step 5 of 6: acireductone dioxygenase (Ni(2+)-requiring) (EC 1.13.11.53); acireductone dioxygenase (Fe(2+)-requiring) (EC 1.13.11.54). Genes: ADI1 (S40285_00444, A0A084QN92)
  1,2-dihydroxy-5-(methylsulfanyl)pent-1-en-3-one + O2 = 3-(methylsulfanyl)propanoate + CO + formate + 2 H(+) [RHEA:14161]
  1,2-dihydroxy-5-(methylsulfanyl)pent-1-en-3-one + O2 = 4-methylsulfanyl-2-oxobutanoate + formate + 2 H(+) [RHEA:24504]

Pathway: L-methionine biosynthesis via salvage pathway (amino-acid biosynthesis) in Stachybotrys chlorohalonatus IBT 40285.
